Organism: Mus musculus (translated from human by orthology)
Evidence: text mining, prediction, high-throughput screens or automatic expansion of pathway diagrams; not curated as such by hand

Text-mined or predicted regulation:
1. Transcription factors without a cited paper, each regulates transcription of [this gene product]: Bach2, Bhlhe22 [ReMap, DoRothEA confidence D]; Batf, Tcf12 [ENCODE-proximal]; Ctcf, Egr1, Ets1, Fos, Hnf4a, Mitf, Runx1 [PAZAR, DoRothEA confidence D]; Ep300, Nanog, Srf [ENCODE-distal]

Target: Zbp1
Identifier: A2APF7